Organism: Longispora fulva. Proteins placed by automatic annotation (unreviewed entries).

Sub-pathway: dUMP from dCTP
Step 1 of 1: dCTP deaminase (dUMP-forming) (EC 3.5.4.30). Genes: dcd (IW245_005749, A0A8J7GKW9)
  dCTP + 2 H2O = dUMP + NH4(+) + diphosphate [RHEA:19205]

Sub-pathway: dUMP from dCTP (dUTP route)
Step 2 of 2: dUTP diphosphatase (EC 3.6.1.23). Genes: dut (IW245_004215, A0A8J7KLI5)
  dUTP + H2O = dUMP + diphosphate + H(+) [RHEA:10248]

Pathway: dUMP biosynthesis (pyrimidine metabolism) in Longispora fulva.
